Organism: Arabidopsis thaliana
Source: PlantRegMap
Method: promoter motif matches that lie in conserved elements or pass the FunTFBS conservation filter

Targets with a functional binding site (FunTFBS) (4):
AT1G13990, AT1G31835, AT1G31840, AT1G72590

Targets with a motif in a conserved element (36):
BIN2, GRF9, AT3G18860, AT2G22241, AT1G80520, AT1G04030, TBL36, AT5G25400, AT2G36854, GA2OX2, AT2G23118, RP1, EXPB2, AT1G49960, AT5G67610, AT5G19420, AT1G72510, CER1, MIPS2, CAT1, LPAT5, BCDH BETA1, AT2G42760, AT3G49055, FBS4,
BGAL3, AT5G19430, PP2CA, AtRZ-1c, AGD1, ET2, AT1G28395, AT1G63640, AT2G23120, AT2G30700, AT1G01310

Regulon: HB33 targets
Transcription factor gene: AT1G75240
Family: ZF-HD
Product: homeobox protein 33
